SRR22360817_bin.21 (ParkinsonLab/Chicken_microbiome): L-lactaldehyde degradation (anaerobic)
Organism: Candidatus Gallimonas intestinavium
4 reactions and 2 genes.

1. 1,2-Ethanediol:NAD+ oxidoreductase, EC 1.1.1.77
   NAD + 1,2-Ethanediol <-> H+ + NADH + Glycolaldehyde  (cytosol)
   Genes: k141_117387_188_1411 or k141_140262_165_1292
   KEGG R01781; MetaNetX MNXR107167

2. Propane-1,2-diol:NAD+ oxidoreductase, EC 1.1.1.77
   NAD + 1,2-Propanediol <-> H+ + NADH + L-Lactaldehyde  (cytosol)
   Genes: k141_117387_188_1411 or k141_140262_165_1292
   KEGG R02257; MetaNetX MNXR107413

3. (S)-Propane-1,2-diol:NAD+ oxidoreductase, EC 1.1.1.77
   NAD + (2S)-propane-1,2-diol <-> H+ + NADH + L-Lactaldehyde  (cytosol)
   Genes: k141_117387_188_1411 or k141_140262_165_1292

4. (R)-Propane-1,2-diol:NAD+ oxidoreductase, EC 1.1.1.77
   NAD + (R)-1,2-Propanediol <-> H+ + NADH + D-Lactaldehyde  (cytosol)
   Genes: k141_117387_188_1411 or k141_140262_165_1292
   KEGG R03080; MetaNetX MNXR95713

Genes: k141_117387_188_1411, k141_140262_165_1292